Organism: Cucumis sativus L.
Source: MapMan bin assignment (PLAZA 5.0)

Genes assigned to this bin (3):
- CsaV3_2G031400
- CsaV3_3G047090
- CsaV3_4G000450

MapMan bin: RNA biosynthesis > RNA polymerase II-dependent transcription > transcription co-activation > SAGA complex > SPT recruitment module > component ADA1
Identifier: 15.3.4.3.3.2
Parent bin: RNA biosynthesis > RNA polymerase II-dependent transcription > transcription co-activation > SAGA complex > SPT recruitment module
